Organism: Coffea canephora
Source: MapMan bin assignment (PLAZA 5.0)

Genes assigned to this bin (1):
- Cc05_g10710

MapMan bin: Cell cycle organisation > mitosis and meiosis > meiotic recombination > meiotic crossover > class I interference-sensitive crossover pathway > accessory protein (HEI10/ZIP3)
Identifier: 13.3.5.5.1.8
Parent bin: Cell cycle organisation > mitosis and meiosis > meiotic recombination > meiotic crossover > class I interference-sensitive crossover pathway
